7,8-dihydroneopterin triphosphate biosynthesis in Gracilibacillus boraciitolerans JCM 21714

Class: Cofactor biosynthesis. Proteins placed by automatic annotation (unreviewed entries).

Sub-pathway: 7,8-dihydroneopterin triphosphate from GTP
Step 1 of 1: GTP cyclohydrolase I (EC 3.5.4.16). Genes: folE2 (JCM21714_453, W4VFB7)
  GTP + H2O = 7,8-dihydroneopterin 3'-triphosphate + formate + H(+) [RHEA:17473]
